Transport in Olsenella provencensis (metagenomic species pangenome msp_0969)
Subsystem of Gut microbiome atlas model msp_0969, a genome-scale metabolic model of Olsenella provencensis (metagenomic species pangenome msp_0969). It holds 154 reactions.
The model file names no subsystems; reactions are grouped by the subsystem or pathway that their identifiers have in BiGG, VMH, KEGG or MetaCyc, so a group may be only a fragment of its pathway.

1. t_Cl
   Cl- [boundary] <=> Cl- [cytosol]

2. t_Sulfate
   Sulfate [boundary] <=> Sulfate [cytosol]

3. t_Cu2+
   Cu2+ [boundary] <=> Cu2+ [cytosol]

4. t_Mg
   Mg [boundary] <=> Mg [cytosol]

5. t_Ca2+
   Ca2+ [boundary] <=> Ca2+ [cytosol]

6. t_NH3
   NH3 [boundary] <=> NH3 [cytosol]

7. t_H2O
   H2O [boundary] <=> H2O [cytosol]

8. t_Biomass
   Biomass [boundary] <=> Biomass [cytosol]

9. t_Butyrate
   Butyrate [boundary] <=> Butyrate [cytosol]

10. t_D-Lactate
   D-Lactate [boundary] <=> D-Lactate [cytosol]

11. t_Ethanol
   Ethanol [boundary] <=> Ethanol [cytosol]

12. t_Formate
   Formate [boundary] <=> Formate [cytosol]

13. t_H2
   H2 [boundary] <=> H2 [cytosol]

14. t_L-Lactate
   L-Lactate [boundary] <=> L-Lactate [cytosol]

15. t_Phosphate
   Phosphate [boundary] <=> Phosphate [cytosol]

16. t_Propionate
   Propionate [boundary] <=> Propionate [cytosol]

17. t_O2
   O2 [boundary] <=> O2 [cytosol]

18. t_D-Glucose
   D-Glucose [boundary] <=> D-Glucose [cytosol]

19. t_CO2
   CO2 [boundary] <=> CO2 [cytosol]

20. t_Acetate
   Acetate [boundary] <=> Acetate [cytosol]

21. t_Succinate
   Succinate [boundary] <=> Succinate [cytosol]

22. t_H2S
   H2S [boundary] <=> H2S [cytosol]

23. t_Fe2
   Fe2+ [boundary] <=> Fe2+ [cytosol]

24. t_fe3
   fe3 [boundary] <=> fe3 [cytosol]

25. t_Acetaldehyde
   Acetaldehyde [boundary] <=> Acetaldehyde [cytosol]

26. t_Adenosine
   Adenosine [boundary] <=> Adenosine [cytosol]

27. t_AMP
   AMP [boundary] <=> AMP [cytosol]

28. t_Amylotriose
   Amylotriose [boundary] <=> Amylotriose [cytosol]

29. t_BIOT
   BIOT [boundary] <=> BIOT [cytosol]

30. t_Choline
   Choline [boundary] <=> Choline [cytosol]

31. t_Cytidine
   Cytidine [boundary] <=> Cytidine [cytosol]

32. t_Cytosine
   Cytosine [boundary] <=> Cytosine [cytosol]

33. t_DAlanine
   D-Alanine [boundary] <=> D-Alanine [cytosol]

34. t_Deoxyadenosine
   Deoxyadenosine [boundary] <=> Deoxyadenosine [cytosol]

35. t_Deoxycytidine
   Deoxycytidine [boundary] <=> Deoxycytidine [cytosol]

36. t_Deoxyguanosine
   Deoxyguanosine [boundary] <=> Deoxyguanosine [cytosol]

37. t_Deoxyinosine
   Deoxyinosine [boundary] <=> Deoxyinosine [cytosol]

38. t_Deoxyuridine
   Deoxyuridine [boundary] <=> Deoxyuridine [cytosol]

39. t_DRibose
   D-Ribose [boundary] <=> D-Ribose [cytosol]

40. t_DSerine
   D-Serine [boundary] <=> D-Serine [cytosol]

41. t_Glycerol
   Glycerol [boundary] <=> Glycerol [cytosol]

42. t_GSH
   GSH [boundary] <=> GSH [cytosol]

43. t_Guanine
   Guanine [boundary] <=> Guanine [cytosol]

44. t_H2S2O3
   H2S2O3 [boundary] <=> H2S2O3 [cytosol]

45. t_Heme
   Heme [boundary] <=> Heme [cytosol]

46. t_Homocysteine
   Homocysteine [boundary] <=> Homocysteine [cytosol]

47. t_HYXN
   HYXN [boundary] <=> HYXN [cytosol]

48. t_Inosine
   Inosine [boundary] <=> Inosine [cytosol]

49. t_LACT
   LACT [boundary] <=> LACT [cytosol]

50. t_LAlanine
   L-Alanine [boundary] <=> L-Alanine [cytosol]

51. t_LArabinose
   L-Arabinose [boundary] <=> L-Arabinose [cytosol]

52. t_LArginine
   L-Arginine [boundary] <=> L-Arginine [cytosol]

53. t_LAsparagine
   L-Asparagine [boundary] <=> L-Asparagine [cytosol]

54. t_LAspartate
   L-Aspartate [boundary] <=> L-Aspartate [cytosol]

55. t_LCysteine
   L-Cysteine [boundary] <=> L-Cysteine [cytosol]

56. t_LGlutamate
   L-Glutamate [boundary] <=> L-Glutamate [cytosol]

57. t_LGlutamine
   L-Glutamine [boundary] <=> L-Glutamine [cytosol]

58. t_LHistidine
   L-Histidine [boundary] <=> L-Histidine [cytosol]

59. t_LInositol
   L-Inositol [boundary] <=> L-Inositol [cytosol]

60. t_LIsoleucine
   L-Isoleucine [boundary] <=> L-Isoleucine [cytosol]

61. t_LLeucine
   L-Leucine [boundary] <=> L-Leucine [cytosol]

62. t_LLysine
   L-Lysine [boundary] <=> L-Lysine [cytosol]

63. t_LMethionine
   L-Methionine [boundary] <=> L-Methionine [cytosol]

64. t_LPhenylalanine
   L-Phenylalanine [boundary] <=> L-Phenylalanine [cytosol]

65. t_LThreonine
   L-Threonine [boundary] <=> L-Threonine [cytosol]

66. t_LTryptophan
   L-Tryptophan [boundary] <=> L-Tryptophan [cytosol]

67. t_LTyrosine
   L-Tyrosine [boundary] <=> L-Tyrosine [cytosol]

68. t_LValine
   L-Valine [boundary] <=> L-Valine [cytosol]

69. t_Maltose
   Maltose [boundary] <=> Maltose [cytosol]

70. t_Niacin
   Niacin [boundary] <=> Niacin [cytosol]

71. t_Ornithine
   Ornithine [boundary] <=> Ornithine [cytosol]

72. t_PPi
   PPi [boundary] <=> PPi [cytosol]

73. t_Pyridoxol
   Pyridoxol [boundary] <=> Pyridoxol [cytosol]

74. t_XAN
   XAN [boundary] <=> XAN [cytosol]

75. t_(R)3Hydroxybutanoate
   (R)-3-Hydroxybutanoate [boundary] <=> (R)-3-Hydroxybutanoate [cytosol]

76. t_5Deoxyadenosine
   5'-Deoxyadenosine [boundary] <=> 5'-Deoxyadenosine [cytosol]

77. t_Acetoacetate
   Acetoacetate [boundary] <=> Acetoacetate [cytosol]

78. t_Citrate
   Citrate [boundary] <=> Citrate [cytosol]

79. t_CysGly
   Cys-Gly [boundary] <=> Cys-Gly [cytosol]

80. t_Dulcose
   Dulcose [boundary] <=> Dulcose [cytosol]

81. t_Glycine
   Glycine [boundary] <=> Glycine [cytosol]

82. t_Glycolaldehyde
   Glycolaldehyde [boundary] <=> Glycolaldehyde [cytosol]

83. t_LProline
   L-Proline [boundary] <=> L-Proline [cytosol]

84. t_Maltohexaose
   Maltohexaose [boundary] <=> Maltohexaose [cytosol]

85. t_Methanol
   Methanol [boundary] <=> Methanol [cytosol]

86. t_NAcetylDglucosamine
   N-Acetyl-D-glucosamine [boundary] <=> N-Acetyl-D-glucosamine [cytosol]

87. t_PM
   PM [boundary] <=> PM [cytosol]

88. t_Putrescine
   Putrescine [boundary] <=> Putrescine [cytosol]

89. t_Pyridoxal
   Pyridoxal [boundary] <=> Pyridoxal [cytosol]

90. t_Riboflavin
   Riboflavin [boundary] <=> Riboflavin [cytosol]

91. t_Salicin
   Salicin [boundary] <=> Salicin [cytosol]

92. t_Sorbitol
   Sorbitol [boundary] <=> Sorbitol [cytosol]

93. t_Spermidine
   Spermidine [boundary] <=> Spermidine [cytosol]

94. t_Sucrose
   Sucrose [boundary] <=> Sucrose [cytosol]

95. t_Taurine
   Taurine [boundary] <=> Taurine [cytosol]

96. t_Thiamin
   Thiamin [boundary] <=> Thiamin [cytosol]

97. t_Thymidine
   Thymidine [boundary] <=> Thymidine [cytosol]

98. t_Thyminose
   Thyminose [boundary] <=> Thyminose [cytosol]

99. t_TRHL
   TRHL [boundary] <=> TRHL [cytosol]

100. t_Uracil
   Uracil [boundary] <=> Uracil [cytosol]

101. t_Uridine
   Uridine [boundary] <=> Uridine [cytosol]

102. t_Ursin
   Ursin [boundary] <=> Ursin [cytosol]

103. t_Mn2+
   Mn2+ [boundary] <=> Mn2+ [cytosol]

104. t_Fumarate
   Fumarate [boundary] <=> Fumarate [cytosol]

105. t_Adenine
   Adenine [boundary] <=> Adenine [cytosol]

106. t_Nicotinamide
   Nicotinamide [boundary] <=> Nicotinamide [cytosol]

107. t_4-Hydroxybenzoate
   4-Hydroxybenzoate [boundary] <=> 4-Hydroxybenzoate [cytosol]

108. t_Co2+
   Co2+ [boundary] <=> Co2+ [cytosol]

109. t_D-Glutamate
   D-Glutamate [boundary] <=> D-Glutamate [cytosol]

110. t_Chorismate
   Chorismate [boundary] <=> Chorismate [cytosol]

111. t_Folate
   Folate [boundary] <=> Folate [cytosol]

112. t_Siroheme
   Siroheme [boundary] <=> Siroheme [cytosol]

113. t_Menaquinone 7
   Menaquinone 7 [boundary] <=> Menaquinone 7 [cytosol]

114. NADH dehydrogenase (menaquinone-7 & 4 protons) (rxn13727), EC 1.6.5.3
   NADH [cytosol] + 5 H+ [cytosol] + Menaquinone 7 [cytosol] => NAD [cytosol] + mql7 [cytosol] + 4 H+ [extracellularC]

115. NADH dehydrogenase (Menaquinone 7 & 2 protons) (rxn12665)
   NADH [cytosol] + 3 H+ [cytosol] + Menaquinone 7 [cytosol] => NAD [cytosol] + mql7 [cytosol] + 2 H+ [extracellularC]

116. t_2-Demethylmenaquinone 8
   2-Demethylmenaquinone 8 [boundary] <=> 2-Demethylmenaquinone 8 [cytosol]

117. NADH dehydrogenase (demethylmenaquinone-8 & 3 protons) (periplasm) (rxn08974), EC 1.6.5.3
   NADH [cytosol] + 2-Demethylmenaquinone 8 [cytosol] + H+ [extracellularC] => NAD [cytosol] + 2-Demethylmenaquinol 8 [cytosol]

118. NADH dehydrogenase (demethylmenaquinone-8 & 2.8 protons) (rxn10124), EC 1.6.5.3
   NADH [cytosol] + 3.8 H+ [cytosol] + 2-Demethylmenaquinone 8 [cytosol] => NAD [cytosol] + 2-Demethylmenaquinol 8 [cytosol] + 2.8 H+ [extracellularC]

119. t_Menaquinone 8
   Menaquinone 8 [boundary] <=> Menaquinone 8 [cytosol]

120. NADH dehydrogenase (menaquinone-8 & 3 protons) (periplasm) (rxn08973), EC 1.6.5.3
   NADH [cytosol] + 4 H+ [cytosol] + Menaquinone 8 [cytosol] => NAD [cytosol] + Menaquinol 8 [cytosol] + 3 H+ [extracellularC]

121. NADH dehydrogenase (menaquinone-8 & 2 protons) (rxn10123), EC 1.6.5.3
   NADH [cytosol] + 3 H+ [cytosol] + Menaquinone 8 [cytosol] => NAD [cytosol] + Menaquinol 8 [cytosol] + 2 H+ [extracellularC]

122. t_Ubiquinone-8
   Ubiquinone-8 [boundary] <=> Ubiquinone-8 [cytosol]

123. t_2-Oxobutyrate
   2-Oxobutyrate [boundary] <=> 2-Oxobutyrate [cytosol]

124. t_3MOP
   3MOP [boundary] <=> 3MOP [cytosol]

125. t_ABEE
   ABEE [boundary] <=> ABEE [cytosol]

126. t_Neu5Ac
   Neu5Ac [boundary] <=> Neu5Ac [cytosol]

127. t_Glycerol-3-phosphate
   Glycerol-3-phosphate [boundary] <=> Glycerol-3-phosphate [cytosol]

128. t_H+
   H+ [boundary] <=> H+ [cytosol]

129. t_Nicotinamide ribonucleotide
   Nicotinamide ribonucleotide [boundary] <=> Nicotinamide ribonucleotide [cytosol]

130. t_PAN
   PAN [boundary] <=> PAN [cytosol]

131. t_Pyridoxal phosphate
   Pyridoxal phosphate [boundary] <=> Pyridoxal phosphate [cytosol]

132. t_Zn2+
   Zn2+ [boundary] <=> Zn2+ [cytosol]

133. t_1,2-Diacyl-sn-glycerol dioctadecanoyl
   1,2-Diacyl-sn-glycerol dioctadecanoyl [boundary] <=> 1,2-Diacyl-sn-glycerol dioctadecanoyl [cytosol]

134. t_meso-2,6-Diaminopimelate
   meso-2,6-Diaminopimelate [boundary] <=> meso-2,6-Diaminopimelate [cytosol]

135. t_L-Serine
   L-Serine [boundary] <=> L-Serine [cytosol]

136. t_D-Fructose
   D-Fructose [boundary] <=> D-Fructose [cytosol]

137. t_D-Mannose
   D-Mannose [boundary] <=> D-Mannose [cytosol]

138. t_D-Mannitol
   D-Mannitol [boundary] <=> D-Mannitol [cytosol]

139. t_beta D-Galactose
   beta D-Galactose [boundary] <=> beta D-Galactose [cytosol]

140. t_L-Fucose
   L-Fucose [boundary] <=> L-Fucose [cytosol]

141. t_Arabinan
   Arabinan [boundary] <=> Arabinan [cytosol]

142. t_Starch
   Starch [boundary] <=> Starch [cytosol]

143. t_octanoate
   octanoate [boundary] <=> octanoate [cytosol]

144. t_Melibiose
   Melibiose [boundary] <=> Melibiose [cytosol]

145. t_Amylose
   Amylose [boundary] <=> Amylose [cytosol]

146. t_Raffinose_Melitose
   Melitose [boundary] <=> Melitose [cytosol]

147. t_Isovaleric_acid
   Isovaleric acid [boundary] <=> Isovaleric acid [cytosol]

148. t_H2O2
   H2O2 [boundary] <=> H2O2 [cytosol]

149. NADH dehydrogenase (ubiquinone-8 & 3 protons) (periplasm) (rxn08972), EC 1.6.5.3
   NADH [cytosol] + 4 H+ [cytosol] + Ubiquinone-8 [cytosol] => NAD [cytosol] + Ubiquinol-8 [cytosol] + 3 H+ [extracellularC]

150. NADH:ubiquinone oxidoreductase (rxn06111), EC 1.6.5.3, 1.6.99.3
   QH2 [cytosol] => Q [cytosol] + 2 H+ [extracellularC]

151. NADH dehydrogenase (ubiquinone-8 & 4 protons) (rxn13726), EC 1.6.5.3
   NADH [cytosol] + 5 H+ [cytosol] + Ubiquinone-8 [cytosol] => NAD [cytosol] + Ubiquinol-8 [cytosol] + 4 H+ [extracellularC]

152. NADH dehydrogenase (methylmenaquinone-7 & 4 protons) (rxn13729), EC 1.6.5.3
   NADH [cytosol] + 5 H+ [cytosol] + methylmenaquinone 7 [cytosol] => NAD [cytosol] + methymenaquinol 7 [cytosol] + 4 H+ [extracellularC]

153. NADH dehydrogenase (ubiquinone-8 & 3.5 protons) (rxn10122), EC 1.6.5.3
   NADH [cytosol] + 4.5 H+ [cytosol] + Ubiquinone-8 [cytosol] => NAD [cytosol] + Ubiquinol-8 [cytosol] + 3.5 H+ [extracellularC]

154. t_Sulfite
   Sulfite [boundary] <=> Sulfite [cytosol]